A KEGG organism pathway
Organism: Francisella halioticida (Prokaryotes > Bacteria > other Gammaproteobacteria > Francisella)
The steps and any description are KEGG's general ones. This genome's genes are matched to them by orthology.

Reactions:
* 2-Oxo-3-hydroxy-4-phosphobutanoate <=> O-Phospho-4-hydroxy-L-threonine. O-Phospho-4-hydroxy-L-threonine + 2-Oxoglutarate <=> 2-Oxo-3-hydroxy-4-phosphobutanoate + L-Glutamate (R05085, EC 2.6.1.52). Catalysed by phosphoserine aminotransferase: CDV26_04905.
* D-Ribose 5-phosphate + D-Glyceraldehyde 3-phosphate + L-Glutamine => Pyridoxal phosphate. D-Ribose 5-phosphate + D-Glyceraldehyde 3-phosphate + L-Glutamine <=> Pyridoxal phosphate + L-Glutamate + 3 H2O + Orthophosphate (R10089, EC 4.3.3.6). Catalysed by pyridoxal 5'-phosphate synthase pdxS subunit: CDV26_06640; pyridoxal 5'-phosphate synthase pdxT subunit: pdxT (CDV26_06635).
* O-Phospho-4-hydroxy-L-threonine => 4-Hydroxy-L-threonine. O-Phospho-4-hydroxy-L-threonine + H2O <=> 4-Hydroxy-L-threonine + Orthophosphate (R05086, EC 4.2.3.1). Catalysed by threonine synthase: thrC (CDV26_07090), CDV26_08455.
* Pyridoxal => Pyridoxal phosphate. ATP + Pyridoxal <=> ADP + Pyridoxal phosphate (R00174, EC 2.7.1.35). Catalysed by pyridoxine kinase: CDV26_10180.
* Pyridoxine => Pyridoxine phosphate. ATP + Pyridoxine <=> ADP + Pyridoxine phosphate (R01909, EC 2.7.1.35). Catalysed by pyridoxine kinase: CDV26_10180.
* Pyridoxamine => Pyridoxamine phosphate. ATP + Pyridoxamine <=> ADP + Pyridoxamine phosphate (R02493, EC 2.7.1.35). Catalysed by pyridoxine kinase: CDV26_10180.

Name of this pathway: Vitamin B6 metabolism - Francisella halioticida
KEGG pathway fha00750
Class: Metabolism > Metabolism of cofactors and vitamins

Modules complete in this genome:
* Pyridoxal phosphate biosynthesis, R5P + glyceraldehyde-3P + glutamine => pyridoxal-P (M00916)
